Heparan sulfate biosynthesis in Nyctiprogne leucopyga

Class: Glycan metabolism. Proteins placed by automatic annotation (unreviewed entries).

Member: [heparan sulfate]-glucosamine N-sulfotransferase (EC 2.8.2.8). Genes: Ndst1 (NYCLEU_R11398, A0A7L4BS26)
  alpha-D-glucosaminyl-[heparan sulfate](n) + 3'-phosphoadenylyl sulfate = N-sulfo-alpha-D-glucosaminyl-[heparan sulfate](n) + adenosine 3',5'-bisphosphate + 2 H(+) [RHEA:21980]
Member: protein xylosyltransferase (EC 2.4.2.26). Genes: Xylt2 (NYCLEU_R05901, A0A7L4BRI8), Xylt1 (NYCLEU_R01128, A0A7L4BXI0)
  L-seryl-[protein] + UDP-alpha-D-xylose = 3-O-(beta-D-xylosyl)-L-seryl-[protein] + UDP + H(+) [RHEA:50192]
Other members. Genes: Ndst4 (NYCLEU_R02034, A0A7L4C1H3), Ndst2 (NYCLEU_R04665, A0A7L4C1M5), Ndst3 (NYCLEU_R13043, A0A7L4C4V7)
